Solute transport > channels > MIP family
Zoysia japonica ssp. nagirizaki, MapMan bin assignment (PLAZA 5.0)

Identifier: 24.3.1
Parent bin: Solute transport > channels
Child terms with annotated genes: Solute transport > channels > MIP family > Nodulin-26-like intrinsic protein (NIP) (15); Solute transport > channels > MIP family > plasma membrane intrinsic protein (PIP) (18); Solute transport > channels > MIP family > tonoplast intrinsic protein (TIP) (15); Solute transport > channels > MIP family > small basic intrinsic protein (SIP) (3)

Solute transport > channels > MIP family > Nodulin-26-like intrinsic protein (NIP) (15):
Zjn_sc00007.1.g04920.1.sm.mkhc, Zjn_sc00016.1.g02410.1.am.mk, Zjn_sc00016.1.g02420.1.am.mk, Zjn_sc00018.1.g00040.1.sm.mk, Zjn_sc00022.1.g01410.1.sm.mkhc, Zjn_sc00026.1.g01600.1.sm.mkhc, Zjn_sc00045.1.g00050.1.am.mk, Zjn_sc00047.1.g02160.1.am.mk, Zjn_sc00047.1.g03530.1.am.mk, Zjn_sc00049.1.g04440.1.am.mk, Zjn_sc00063.1.g02210.1.am.mk, Zjn_sc00063.1.g02290.1.sm.mk, Zjn_sc00063.1.g02300.1.sm.mk, Zjn_sc00072.1.g00210.1.am.mk, Zjn_sc00143.1.g00580.1.am.mk

Solute transport > channels > MIP family > plasma membrane intrinsic protein (PIP) (18):
Zjn_sc00004.1.g07090.1.sm.mkhc Zjn_sc00056.1.g02570.1.sm.mkhc Zjn_sc00007.1.g00450.1.sm.mkhc Zjn_sc00001.1.g11120.1.am.mk Zjn_sc00117.1.g00210.1.am.mk Zjn_sc00220.1.g00050.1.am.mkhc Zjn_sc00124.1.g00270.1.am.mk Zjn_sc00022.1.g08150.1.am.mkhc Zjn_sc00007.1.g09850.1.sm.mkhc Zjn_sc00056.1.g04790.1.sm.mkhc Zjn_sc00001.1.g11150.1.sm.mkhc Zjn_sc00007.1.g11760.1.sm.mkhc Zjn_sc00004.1.g00090.1.am.mk Zjn_sc00050.1.g00430.1.am.mk Zjn_sc00220.1.g00020.1.sm.mkhc Zjn_sc00004.1.g04710.1.sm.mkhc Zjn_sc00086.1.g02880.1.sm.mk Zjn_sc00022.1.g06250.1.sm.mkhc

Solute transport > channels > MIP family > tonoplast intrinsic protein (TIP) (15):
Zjn_sc00002.1.g14470.1.sm.mkhc Zjn_sc00003.1.g12570.1.am.mk Zjn_sc00003.1.g15030.1.sm.mk Zjn_sc00004.1.g06630.1.sm.mkhc Zjn_sc00007.1.g10230.1.sm.mkhc Zjn_sc00016.1.g01700.1.sm.mkhc Zjn_sc00022.1.g06510.1.sm.mkhc Zjn_sc00026.1.g00360.1.am.mk Zjn_sc00026.1.g00370.1.am.mk Zjn_sc00050.1.g02690.1.sm.mkhc Zjn_sc00056.1.g02910.1.sm.mk Zjn_sc00056.1.g04340.1.am.mk Zjn_sc00086.1.g00490.1.am.mk Zjn_sc00092.1.g01040.1.am.mk Zjn_sc00107.1.g00880.1.am.mk

Solute transport > channels > MIP family > small basic intrinsic protein (SIP) (3):
- Zjn_sc00067.1.g00180.1.sm.mkhc
- Zjn_sc00109.1.g00370.1.am.mkhc
- Zjn_sc00246.1.g00020.1.am.mkhc
